A KEGG organism pathway
Organism: Puccinia striiformis f. sp. tritici (wheat yellow rust fungus) (Eukaryotes > Fungi > Basidiomycetes > Pucciniomycetes)
Projected from a reference pathway through KEGG orthologs, so not all of it need apply to this organism.

## Genes
  Pst134EA_022570: hypothetical protein [K10956]
  Pst134EA_024206: hypothetical protein [K09481]
  Pst134EA_006911: hypothetical protein [K07342]
  Pst134EA_004734: hypothetical protein [K12275]
  Pst134EA_028199: hypothetical protein [K09540]
  Pst134EA_011482: hypothetical protein [K12666]
  Pst134EA_004726: hypothetical protein [K12667]
  Pst134EA_019482: hypothetical protein [K12669]
  Pst134EA_000990: hypothetical protein [K12670]
  Pst134EA_005418: hypothetical protein [K07151; EC 2.4.99.18]
  Pst134EA_019499: hypothetical protein [K01228; EC 3.2.1.106]
  Pst134EA_017280: hypothetical protein [K09486]
  Pst134EA_028159: hypothetical protein [K09490; EC 5.6.1.10]
  Pst134EA_011426: hypothetical protein [K09521]

This pathway is Protein processing in endoplasmic reticulum - Puccinia striiformis f. sp. tritici (wheat yellow rust fungus).
KEGG pathway pstr04141
Class: Genetic Information Processing > Folding, sorting and degradation
